Pathway: Terpenoid backbone biosynthesis - Brassica oleracea (wild cabbage)
KEGG pathway boe00900
Organism: Brassica oleracea (wild cabbage) (Eukaryotes > Plants > Eudicots > Mustard family)
Derived from the reference map by orthology, which does not show that the pathway is active here.
Class: Metabolism > Metabolism of terpenoids and polyketides

Terpenoids, also known as isoprenoids, are a large class of natural products consisting of isoprene (C5) units. There are two biosynthetic pathways, the mevalonate pathway and the non-mevalonate pathway or the MEP/DOXP pathway, for the terpenoid building blocks: isopentenyl diphosphate (IPP) and dimethylallyl diphosphate (DMAPP). The action of prenyltransferases then generates higher-order building blocks: geranyl diphosphate (GPP), farsenyl diphosphate (FPP), and geranylgeranyl diphosphate (GGPP), which are the precursors of monoterpenoids (C10), sesquiterpenoids (C15), and diterpenoids (C20), respectively. Condensation of these building blocks gives rise to the precursors of sterols (C30) and carotenoids (C40). The MEP/DOXP pathway is absent in higher animals and fungi, but in green plants the MEP/DOXP and mevalonate pathways co-exist in separate cellular compartments. The MEP/DOXP pathway, operating in the plastids, is responsible for the formation of essential oil monoterpenes and linalyl acetate, some sesquiterpenes, diterpenes, and carotenoids and phytol. The mevalonate pathway, operating in the cytosol, gives rise to triterpenes, sterols, and most sesquiterpenes.

## C5 isoprenoid biosynthesis, non-mevalonate pathway (module M00096, complete in this genome)
Step 1: D-Glyceraldehyde 3-phosphate + Pyruvate <=> 1-Deoxy-D-xylulose 5-phosphate. Pyruvate + D-Glyceraldehyde 3-phosphate <=> 1-Deoxy-D-xylulose 5-phosphate + CO2 (R05636, EC 2.2.1.7). Catalysed by 1-deoxy-D-xylulose-5-phosphate synthase: 106305904, 106309119, 106318346, 106328802.
Step 2: 1-Deoxy-D-xylulose 5-phosphate => 2-C-Methyl-D-erythritol 4-phosphate. 2-C-Methyl-D-erythritol 4-phosphate + NADP+ <=> 1-Deoxy-D-xylulose 5-phosphate + NADPH + H+ (R05688, EC 1.1.1.267). Catalysed by 1-deoxy-D-xylulose-5-phosphate reductoisomerase: 106313246, 106334764.
Step 3: 2-C-Methyl-D-erythritol 4-phosphate => 4-(Cytidine 5'-diphospho)-2-C-methyl-D-erythritol. 2-C-Methyl-D-erythritol 4-phosphate + CTP <=> 4-(Cytidine 5'-diphospho)-2-C-methyl-D-erythritol + Diphosphate (R05633, EC 2.7.7.60). Catalysed by 2-C-methyl-D-erythritol 4-phosphate cytidylyltransferase: 106327327.
Step 4: 4-(Cytidine 5'-diphospho)-2-C-methyl-D-erythritol => 2-Phospho-4-(cytidine 5'-diphospho)-2-C-methyl-D-erythritol. 4-(Cytidine 5'-diphospho)-2-C-methyl-D-erythritol + ATP <=> 2-Phospho-4-(cytidine 5'-diphospho)-2-C-methyl-D-erythritol + ADP (R05634, EC 2.7.1.148). Catalysed by 4-diphosphocytidyl-2-C-methyl-D-erythritol kinase: 106339331.
Step 5: 2-Phospho-4-(cytidine 5'-diphospho)-2-C-methyl-D-erythritol => 2-C-Methyl-D-erythritol 2,4-cyclodiphosphate. 2-Phospho-4-(cytidine 5'-diphospho)-2-C-methyl-D-erythritol <=> 2-C-Methyl-D-erythritol 2,4-cyclodiphosphate + CMP (R05637, EC 4.6.1.12). Catalysed by 2-C-methyl-D-erythritol 2,4-cyclodiphosphate synthase: 106315633, 106315698.
Step 6: 2-C-Methyl-D-erythritol 2,4-cyclodiphosphate => 1-Hydroxy-2-methyl-2-butenyl 4-diphosphate. 2-C-Methyl-D-erythritol 2,4-cyclodiphosphate + 2 Reduced ferredoxin <=> 1-Hydroxy-2-methyl-2-butenyl 4-diphosphate + H2O + 2 Oxidized ferredoxin (R08689, EC 1.17.7.1). Catalysed by (E)-4-hydroxy-3-methylbut-2-enyl-diphosphate synthase: 106318473. Alternatively: 1-Hydroxy-2-methyl-2-butenyl 4-diphosphate + H2O + Oxidized flavodoxin <=> 2-C-Methyl-D-erythritol 2,4-cyclodiphosphate + Reduced flavodoxin (R10859, EC 1.17.7.3). Catalysed by (E)-4-hydroxy-3-methylbut-2-enyl-diphosphate synthase: 106318473.
Step 7: 1-Hydroxy-2-methyl-2-butenyl 4-diphosphate => Isopentenyl diphosphate. 1-Hydroxy-2-methyl-2-butenyl 4-diphosphate + 2 Reduced ferredoxin + 2 H+ <=> Isopentenyl diphosphate + 2 Oxidized ferredoxin + H2O (R05884, EC 1.17.7.4). Catalysed by 4-hydroxy-3-methylbut-2-en-1-yl diphosphate reductase: 106307675, 106331281.
Step 8: Isopentenyl diphosphate <=> Dimethylallyl diphosphate (R01123, EC 5.3.3.2). Catalysed by isopentenyl-diphosphate Delta-isomerase: 106295743, 106335384, 106336209, 106338264.

## C5 isoprenoid biosynthesis, mevalonate pathway (module M00095, complete in this genome)
Step 1: Acetyl-CoA <=> Acetoacetyl-CoA. 2 Acetyl-CoA <=> CoA + Acetoacetyl-CoA (R00238, EC 2.3.1.9). Catalysed by acetyl-CoA C-acetyltransferase: 106306673, 106313526, 106317871.
Step 2: Acetoacetyl-CoA + Acetyl-CoA => (S)-3-Hydroxy-3-methylglutaryl-CoA. (S)-3-Hydroxy-3-methylglutaryl-CoA + CoA <=> Acetyl-CoA + H2O + Acetoacetyl-CoA (R01978, EC 2.3.3.10). Catalysed by hydroxymethylglutaryl-CoA synthase: 106313237, 106318885.
Step 3: (S)-3-Hydroxy-3-methylglutaryl-CoA => (R)-Mevalonate. (R)-Mevalonate + CoA + 2 NADP+ <=> (S)-3-Hydroxy-3-methylglutaryl-CoA + 2 NADPH + 2 H+ (R02082, EC 1.1.1.34). Catalysed by hydroxymethylglutaryl-CoA reductase (NADPH): 106298164, 106302431, 106327567.
Step 4: (R)-Mevalonate => (R)-5-Phosphomevalonate. ATP + (R)-Mevalonate <=> ADP + (R)-5-Phosphomevalonate (R02245, EC 2.7.1.36). Catalysed by mevalonate kinase: 106318919, 106325108.
Step 5: (R)-5-Phosphomevalonate => (R)-5-Diphosphomevalonate. ATP + (R)-5-Phosphomevalonate <=> ADP + (R)-5-Diphosphomevalonate (R03245, EC 2.7.4.2). Catalysed by phosphomevalonate kinase: 106307389.
Step 6: (R)-5-Diphosphomevalonate => Isopentenyl diphosphate. ATP + (R)-5-Diphosphomevalonate <=> ADP + Orthophosphate + Isopentenyl diphosphate + CO2 (R01121, EC 4.1.1.33). Catalysed by diphosphomevalonate decarboxylase: 106309559, 106343072.
Step 7: Isopentenyl diphosphate <=> Dimethylallyl diphosphate. Reaction R01123 (106295743, 106335384, 106336209, 106338264), as in step 8 of module M00096.

## C10-C20 isoprenoid biosynthesis, bacteria (module M00364, complete in this genome)
Step 1: Dimethylallyl diphosphate + Isopentenyl diphosphate => Geranyl diphosphate. Dimethylallyl diphosphate + Isopentenyl diphosphate <=> Diphosphate + Geranyl diphosphate (R01658, EC 2.5.1.1). Catalysed by farnesyl diphosphate synthase: 106303557, 106324731; geranylgeranyl diphosphate synthase, type II: 106293690, 106301620, 106304306, 106312591, 106316504, 106317267, 106332145, 106332340, 106333759, 106336813, 106343356, 106343357; geranyl diphosphate synthase: 106328953, 106342144.
Step 2: Geranyl diphosphate + Isopentenyl diphosphate => trans,trans-Farnesyl diphosphate. Geranyl diphosphate + Isopentenyl diphosphate <=> Diphosphate + trans,trans-Farnesyl diphosphate (R02003, EC 2.5.1.10). Catalysed by farnesyl diphosphate synthase: 106303557, 106324731; geranylgeranyl diphosphate synthase, type II: 106293690, 106301620, 106304306, 106312591, 106316504, 106317267, 106332145, 106332340, 106333759, 106336813, 106343356, 106343357.
Step 3: trans,trans-Farnesyl diphosphate + Isopentenyl diphosphate => Geranylgeranyl diphosphate. trans,trans-Farnesyl diphosphate + Isopentenyl diphosphate <=> Diphosphate + Geranylgeranyl diphosphate (R02061, EC 2.5.1.29). Catalysed by geranylgeranyl diphosphate synthase, type II: 106293690, 106301620, 106304306, 106312591, 106316504, 106317267, 106332145, 106332340, 106333759, 106336813, 106343356, 106343357.

## Further reactions
- Isopentenyl phosphate => Isopentenyl diphosphate. ATP + Isopentenyl phosphate <=> ADP + Isopentenyl diphosphate (R10093, EC 2.7.4.26). Catalysed by isopentenyl phosphate kinase: 106343097.
- Dimethylallyl diphosphate => Isoprene. Dimethylallyl diphosphate <=> Isoprene + Diphosphate (R08199, EC 4.2.3.27). Catalysed by isoprene synthase: 106301302.
- 1-Hydroxy-2-methyl-2-butenyl 4-diphosphate => Dimethylallyl diphosphate. Dimethylallyl diphosphate + 2 Oxidized ferredoxin + H2O <=> 1-Hydroxy-2-methyl-2-butenyl 4-diphosphate + 2 Reduced ferredoxin + 2 H+ (R08210, EC 1.17.7.4). Catalysed by 4-hydroxy-3-methylbut-2-en-1-yl diphosphate reductase: 106307675, 106331281.
- Geranyl diphosphate => all-trans-Nonaprenyl diphosphate. Geranyl diphosphate + 7 Isopentenyl diphosphate <=> all-trans-Nonaprenyl diphosphate + 7 Diphosphate (R09250, EC 2.5.1.84). Catalysed by all-trans-nonaprenyl-diphosphate synthase: 106301071, 106343305.
- trans,trans-Farnesyl diphosphate => ditrans,polycis-Polyprenyl diphosphate. trans,trans-Farnesyl diphosphate + n Isopentenyl diphosphate <=> ditrans,polycis-Polyprenyl diphosphate + n Diphosphate (R05556, EC 2.5.1.87). Catalysed by ditrans,polycis-polyprenyl diphosphate synthase: 106292739, 106304267, 106312214, 106313585, 106317141, 106317156, 106317438, 106322906, 106322907, 106325574, 106325973, 106331870.
- (2E,6E)-Farnesol => trans,trans-Farnesyl phosphate. (2E,6E)-Farnesol + CTP <=> trans,trans-Farnesyl phosphate + CDP (R09849, EC 2.7.1.216). Catalysed by farnesol kinase: 106313208, 106334947, 106334948.
- trans,trans-Farnesyl diphosphate => S-Farnesyl protein. trans,trans-Farnesyl diphosphate + Protein-cysteine <=> S-Farnesyl protein + Diphosphate (R09844, EC 2.5.1.58). Catalysed by protein farnesyltransferase subunit beta: 106337353; protein farnesyltransferase/geranylgeranyltransferase type-1 subunit alpha: 106322984.
- S-Farnesyl protein => Protein C-terminal S-farnesyl-L-cysteine. S-Farnesyl protein + H2O <=> Protein C-terminal S-farnesyl-L-cysteine + Peptide (R09845, EC 3.4.24.84). Catalysed by STE24 endopeptidase: 106318537, 106331556; intramembrane prenyl-peptidase: 106331957.
- Protein C-terminal S-farnesyl-L-cysteine => Protein C-terminal S-farnesyl-L-cysteine methyl ester. S-Adenosyl-L-methionine + Protein C-terminal S-farnesyl-L-cysteine <=> S-Adenosyl-L-homocysteine + Protein C-terminal S-farnesyl-L-cysteine methyl ester (R04496, EC 2.1.1.100). Catalysed by protein-S-isoprenylcysteine O-methyltransferase: 106336082.
- Protein C-terminal S-farnesyl-L-cysteine methyl ester => Protein C-terminal S-farnesyl-L-cysteine. Protein C-terminal S-farnesyl-L-cysteine + Methanol <=> Protein C-terminal S-farnesyl-L-cysteine methyl ester + H2O (R09846, EC 3.1.1.-). Catalysed by prenylcysteine alpha-carboxyl methylesterase: 106292436, 106293466, 106295414, 106322601, 106331625.
- Farnesylcysteine => 2-trans,6-trans-Farnesal. Farnesylcysteine + Oxygen + H2O <=> 2-trans,6-trans-Farnesal + L-Cysteine + Hydrogen peroxide (R09562, EC 1.8.3.5, 1.8.3.6). Catalysed by prenylcysteine oxidase / farnesylcysteine lyase: 106336305.
- (2E,6E)-Farnesol <=> 2-trans,6-trans-Farnesal. (2E,6E)-Farnesol + NAD+ <=> 2-trans,6-trans-Farnesal + NADH + H+ (R10412, EC 1.1.1.354). Catalysed by NAD+-dependent farnesol dehydrogenase: 106302011.
- Geranylgeranyl diphosphate => Phytyl diphosphate. Geranylgeranyl diphosphate + 3 H+ + 3 NADPH <=> Phytyl diphosphate + 3 NADP+ (R02063, EC 1.3.1.83). Catalysed by geranylgeranyl diphosphate/geranylgeranyl-bacteriochlorophyllide a reductase: 106300254, 106327384.
- Geranylgeranyl diphosphate => all-trans-Nonaprenyl diphosphate. Geranylgeranyl diphosphate + 5 Isopentenyl diphosphate <=> all-trans-Nonaprenyl diphosphate + 5 Diphosphate (R09251, EC 2.5.1.85). Catalysed by all-trans-nonaprenyl-diphosphate synthase: 106301071, 106343305.

## Compounds on the reference map, across all species
Pyruvate; Acetyl-CoA; D-Glyceraldehyde 3-phosphate; Isopentenyl diphosphate; Dimethylallyl diphosphate; Acetoacetyl-CoA; Geranyl diphosphate; Geranylgeranyl diphosphate; (S)-3-Hydroxy-3-methylglutaryl-CoA; (R)-Mevalonate; trans,trans-Farnesyl diphosphate; (R)-5-Phosphomevalonate; (2E,6E)-Farnesol; (R)-5-Diphosphomevalonate; all-trans-Hexaprenyl diphosphate; cis-1,4-Polyisoprene; 2-trans,6-trans-Farnesal; all-trans-Nonaprenyl diphosphate; all-trans-Octaprenyl diphosphate; all-trans-Heptaprenyl diphosphate; all-trans-Pentaprenyl diphosphate; Protein C-terminal S-farnesyl-L-cysteine; di-trans,poly-cis-Undecaprenyl diphosphate; Protein C-terminal S-farnesyl-L-cysteine methyl ester; Phytyl diphosphate; ditrans,polycis-Polyprenyl diphosphate; Polyprenol; 2-C-Methyl-D-erythritol 4-phosphate; 4-(Cytidine 5'-diphospho)-2-C-methyl-D-erythritol; 2-Phospho-4-(cytidine 5'-diphospho)-2-C-methyl-D-erythritol; 1-Deoxy-D-xylulose 5-phosphate; 2-C-Methyl-D-erythritol 2,4-cyclodiphosphate; 1-Hydroxy-2-methyl-2-butenyl 4-diphosphate; Isoprene; 2-cis,6-trans-Farnesyl diphosphate; all-trans-Decaprenyl diphosphate; trans,octacis-Decaprenyl diphosphate; Farnesylcysteine; 2-cis,6-cis-Farnesyl diphosphate; tritrans,heptacis-Undecaprenyl diphosphate; trans,polycis-Polyprenyl diphosphate; S-Farnesyl protein; trans,trans-Farnesyl phosphate; Isopentenyl phosphate; (R)-Mevalonate 3-phosphate; (R)-Mevalonate 3,5-bisphosphate; trans-Anhydromevalonate 5-phosphate

## Modules complete in this genome
- C10-C20 isoprenoid biosynthesis, bacteria (M00364)
- C10-C20 isoprenoid biosynthesis, plants (M00366)
- C5 isoprenoid biosynthesis, mevalonate pathway (M00095)
- C5 isoprenoid biosynthesis, non-mevalonate pathway (M00096)

## Related pathways
- Glycolysis / Gluconeogenesis; Steroid biosynthesis; Ubiquinone and other terpenoid-quinone biosynthesis; Cysteine and methionine metabolism; N-Glycan biosynthesis; Monoterpenoid biosynthesis; Diterpenoid biosynthesis; Carotenoid biosynthesis; Zeatin biosynthesis; Sesquiterpenoid and triterpenoid biosynthesis
